A KEGG organism pathway
Organism: Spongiibacter taiwanensis (Prokaryotes > Bacteria > other Gammaproteobacteria > Spongiibacter)
Derived from the reference map by orthology, which does not show that the pathway is active here.
Only part of this genome's gene assignments is listed here.

Reactions
* L-Tyrosine <=> 3-(4-Hydroxyphenyl)pyruvate. L-Tyrosine + 2-Oxoglutarate <=> 3-(4-Hydroxyphenyl)pyruvate + L-Glutamate (R00734, EC 2.6.1.9). Catalysed by histidinol-phosphate aminotransferase: hisC (NCG89_05855), hisC (NCG89_16395).
* Prephenate => 3-(4-Hydroxyphenyl)pyruvate. Prephenate + NAD+ <=> 3-(4-Hydroxyphenyl)pyruvate + CO2 + NADH + H+ (R01728, EC 1.3.1.12). Catalysed by cyclohexadieny/prephenate dehydrogenase / 3-phosphoshikimate 1-carboxyvinyltransferase: aroA (NCG89_16405).

Name of this pathway: Novobiocin biosynthesis - Spongiibacter taiwanensis
KEGG pathway staw00401
Class: Metabolism > Biosynthesis of other secondary metabolites
